# Xylene degradation - Haloterrigena turkmenica
KEGG pathway htu00622
Organism: Haloterrigena turkmenica (Prokaryotes > Archaea > Methanobacteriota > Haloterrigena)
Derived from the reference map by orthology, which does not show that the pathway is active here.
Class: Metabolism > Xenobiotics biodegradation and metabolism

[Reactions]
4-Methylcatechol => 2-Hydroxy-5-methyl-cis,cis-muconic semialdehyde. 4-Methylcatechol + Oxygen <=> 2-Hydroxy-5-methyl-cis,cis-muconic semialdehyde (R05295, EC 1.13.11.2). Catalysed by catechol 2,3-dioxygenase: Htur_4217, Htur_3542.
2,3-Dihydroxytoluene => 2-Hydroxy-6-keto-2,4-heptadienoate. 2,3-Dihydroxytoluene + Oxygen <=> 2-Hydroxy-6-keto-2,4-heptadienoate (R04089, EC 1.13.11.2). Catalysed by catechol 2,3-dioxygenase: Htur_4217, Htur_3542.
